Target: Rgs7
Organism: Rattus norvegicus (translated from human by orthology)
Evidence: text mining, prediction, high-throughput screens or automatic expansion of pathway diagrams; not curated as such by hand
Identifier: P49803
Protein name: Regulator of G protein signaling 7

Text-mined or predicted regulation:
Tnf (Tumor necrosis factor) acts on Rgs7 [REACH; PMID 28890722]
Tp53 (Cellular tumor antigen p53) regulates transcription of Rgs7 [PAZAR, DoRothEA confidence D; PMID 21394211]
Transcription factors without a cited paper, each regulates transcription of Rgs7: A0A8I5ZMQ8, Egr1, Esr1, Gata2, Gata3, Hnf4a, Mitf, Spi1 [PAZAR, DoRothEA confidence D]; Foxa1 [JASPAR, PAZAR, DoRothEA confidence C]; Tfap2c [HOCOMOCO, PAZAR, DoRothEA confidence C]
Phosphorylation at Ser229 by Prkca [PhosphoNetworks]
Phosphorylation at Ser434 by Tnf [REACH; PMID 28890722]